Organism: Neorickettsia findlayensis. Proteins placed by automatic annotation (unreviewed entries).

Sub-pathway: deamido-NAD(+) from nicotinate D-ribonucleotide
Step 1 of 1: nicotinate-nucleotide adenylyltransferase (EC 2.7.7.18). Genes: nadD (GP480_02895, A0A6P1GAA5)
  nicotinate beta-D-ribonucleotide + ATP + H(+) = deamido-NAD(+) + diphosphate [RHEA:22860]

Sub-pathway: NAD(+) from deamido-NAD(+) (ammonia route)
Step 1 of 1: NAD(+) synthase (EC 6.3.1.5). Genes: nadE (GP480_00370, A0A6P1GBA3)
  deamido-NAD(+) + NH4(+) + ATP = AMP + diphosphate + NAD(+) + H(+) [RHEA:21188]

Not placed at a step:
Other members. Genes: nadC (GP480_00455, A0A6P1G914), nadA (GP480_03945, A0A6P1GCT0)

Pathway: NAD(+) biosynthesis (cofactor biosynthesis) in Neorickettsia findlayensis.
